L-isoleucine biosynthesis in Chryseomicrobium excrementi

Class: Amino-acid biosynthesis. Proteins placed by automatic annotation (unreviewed entries).

Sub-pathway: 2-oxobutanoate from L-threonine
Step 1 of 1: threonine ammonia-lyase (EC 4.3.1.19). Genes: ilvA (CQS04_02290, A0A2M9F2P4)
  L-threonine = 2-oxobutanoate + NH4(+) [RHEA:22108]

Sub-pathway: L-isoleucine from 2-oxobutanoate
Step 1 of 4: acetolactate synthase (EC 2.2.1.6). Genes: ilvB (CQS04_04175, A0A2M9F3N8), CQS04_04170 (A0A2M9F3P6)
  2 pyruvate + H(+) = (2S)-2-acetolactate + CO2 [RHEA:25249]
Step 2 of 4: ketol-acid reductoisomerase (NADP(+)) (EC 1.1.1.86); ketol-acid reductoisomerase [NAD(P)(+)] (EC 1.1.1.383). Genes: ilvC (CQS04_04165, A0A2M9F3N9)
  (2R)-2,3-dihydroxy-3-methylbutanoate + NADP(+) = (2S)-2-acetolactate + NADPH + H(+) [RHEA:22068]
  (2R,3R)-2,3-dihydroxy-3-methylpentanoate + NADP(+) = (S)-2-ethyl-2-hydroxy-3-oxobutanoate + NADPH + H(+) [RHEA:13493]
Step 3 of 4: dihydroxy-acid dehydratase (EC 4.2.1.9). Genes: ilvD (CQS04_04180, A0A2M9F3R5)
  (2R)-2,3-dihydroxy-3-methylbutanoate = 3-methyl-2-oxobutanoate + H2O [RHEA:24809]
  (2R,3R)-2,3-dihydroxy-3-methylpentanoate = (S)-3-methyl-2-oxopentanoate + H2O [RHEA:27694]
Step 4 of 4: branched-chain-amino-acid transaminase (EC 2.6.1.42). Genes: CQS04_08360 (A0A2M9F117)
  L-valine + 2-oxoglutarate = 3-methyl-2-oxobutanoate + L-glutamate [RHEA:24813]
  L-leucine + 2-oxoglutarate = 4-methyl-2-oxopentanoate + L-glutamate [RHEA:18321]
  L-isoleucine + 2-oxoglutarate = (S)-3-methyl-2-oxopentanoate + L-glutamate [RHEA:24801]
